# Nucleotide excision repair - Arsenophonus apicola ArsBeeUS
KEGG pathway aet03420
Organism: Arsenophonus apicola ArsBeeUS (Prokaryotes > Bacteria > Enterobacteria > Arsenophonus)
Derived from the reference map by orthology, which does not show that the pathway is active here.
Only part of this genome's gene assignments is listed here.
Class: Genetic Information Processing > Replication and repair

Genes
ligA (LDL57_04595): NAD-dependent DNA ligase LigA [K01972; EC 6.5.1.2]
ligB (LDL57_15120): NAD-dependent DNA ligase LigB [K01972; EC 6.5.1.2]
polA (LDL57_14905): DNA polymerase I [K02335; EC 2.7.7.7]
uvrD (LDL57_01080): DNA helicase II [K03657; EC 5.6.2.4]
uvrA (LDL57_13305): excinuclease ABC subunit A [K03701]
uvrB (LDL57_09470): excinuclease ABC subunit B [K03702]
uvrC (LDL57_06630): excinuclease ABC subunit C [K03703]
mfd (LDL57_06080): transcription-repair coupling factor [K03723; EC 5.6.2.4]
